# Photosynthesis > photophosphorylation > Cytb6/f to PS-I electron carriers

Organism: Eragrostis curvula
Source: MapMan bin assignment (PLAZA 5.0)

Photosynthesis > photophosphorylation > Cytb6/f to PS-I electron carriers > plastocyanin copper-protein (PetE) (2):
EJB05_55304, EJB05_55328

Photosynthesis > photophosphorylation > Cytb6/f to PS-I electron carriers > cytochrome hemoprotein (Cytc6a) (1):
EJB05_11754

Identifier: 1.1.3
Parent bin: Photosynthesis > photophosphorylation
Child terms with annotated genes: Photosynthesis > photophosphorylation > Cytb6/f to PS-I electron carriers > plastocyanin copper-protein (PetE) (2); Photosynthesis > photophosphorylation > Cytb6/f to PS-I electron carriers > cytochrome hemoprotein (Cytc6a) (1)
